Type IV secretion system in Halorientalis IM1011

Genome GCF_001989615.1 (Euryarchaeota); 3 of 18 orthologous groups present.

- VirB4, Type IV secretion system ATPase VirB4 (COG3451): BV210_RS02430 (WP_077205105.1, 1084 aa), BV210_RS05115 (WP_253741604.1, 685 aa), BV210_RS10470 (WP_077206614.1, 1101 aa), BV210_RS11655 (WP_077206807.1, 668 aa), BV210_RS18360 (WP_084802723.1, 748 aa)
- VirB11, Type IV secretion system ATPase VirB11/Archaellum biosynthesis ATPase ArlI/FlaI (COG0630): BV210_RS00735 (WP_077204792.1, 543 aa), BV210_RS02320 (WP_077205084.1, 847 aa), BV210_RS04295 (WP_077205450.1, 635 aa), BV210_RS05310 (WP_077205630.1, 642 aa), BV210_RS10425 (WP_077206605.1, 556 aa)
- VirD4, Type IV secretion/DNA transfer system ATPase VirD4/TraG/TraD (COG3505): BV210_RS02440 (WP_157525758.1, 1001 aa), BV210_RS04850 (WP_084802562.1, 1180 aa)
Not found in this genome: VirB1 (COG6031), VirB2 (COG3838), VirB3 (COG3702), VirB5 (COG6032), VirB6 (COG3704), VirB7 (COG6033), VirB8 (COG3736), VirB9 (COG3504), VirB10 (COG2948), VirD2 (COG3843), VirJ (COG3946), TraF (COG4959), TrbD (COG5268), TrbF (COG3701), TrbL (COG3846)
